Cofactor and Prosthetic Group Biosynthesis in Clostridium caminithermale DSM 15212
Subsystem of EMBL GEMs Clostridium caminithermale DSM 15212, a genome-scale metabolic model of Clostridium caminithermale DSM 15212. It holds 104 reactions and 86 genes.
The model file names no subsystems; reactions are grouped by the subsystem or pathway that their identifiers have in BiGG, VMH, KEGG or MetaCyc, so a group may be only a fragment of its pathway.

- Chorismate + L-Glutamine -> 4-amino-4-deoxychorismate + L-Glutamate in the cytosol. 4-amino-4-deoxychorismate synthase (EC 2.6.1.85), encoded by (WP_073149117.1 and WP_073153165.1) or (WP_073149117.1 and WP_084111893.1).
- 4-amino-4-deoxychorismate -> 4-Aminobenzoate + H+ + Pyruvate in the cytosol. 4-aminobenzoate synthase (EC 4.1.3.38), encoded by WP_084111544.1 or WP_084111883.1.
- 4-Aminobenzoate + 6-hydroxymethyl-dihydropterin pyrophosphate -> Dihydropteroate + Diphosphate in the cytosol. Dihydropteroate synthase (EC 2.5.1.15), encoded by WP_084111891.1.
- ATP + Dihydropteroate + L-Glutamate -> ADP + 7,8-Dihydrofolate + H+ + Phosphate in the cytosol. Dihydrofolate synthase (EC 6.3.2.17), encoded by WP_073147098.1.
- 7,8-Dihydrofolate + H+ + Nicotinamide adenine dinucleotide phosphate - reduced <-> Nicotinamide adenine dinucleotide phosphate + 5,6,7,8-Tetrahydrofolate in the cytosol. Dihydrofolate reductase (EC 1.5.1.3), no gene assigned.
- Glyceraldehyde 3-phosphate + H+ + Pyruvate -> CO2 + 1-deoxy-D-xylulose 5-phosphate in the cytosol. 1-deoxy-D-xylulose 5-phosphate synthase (EC 2.2.1.7), encoded by WP_073146519.1.
- 1-deoxy-D-xylulose 5-phosphate + H+ + Nicotinamide adenine dinucleotide phosphate - reduced -> 2-C-methyl-D-erythritol 4-phosphate + Nicotinamide adenine dinucleotide phosphate in the cytosol. 1-deoxy-D-xylulose reductoisomerase (EC 1.1.1.267), encoded by WP_073148670.1.
- 2-C-methyl-D-erythritol 4-phosphate + CTP + H+ -> 4-(cytidine 5'-diphospho)-2-C-methyl-D-erythritol + Diphosphate in the cytosol. 2-C-methyl-D-erythritol 4-phosphate cytidylyltransferase (EC 2.7.7.60), encoded by WP_073148609.1.
- 4-(cytidine 5'-diphospho)-2-C-methyl-D-erythritol + ATP -> 2-phospho-4-(cytidine 5'-diphospho)-2-C-methyl-D-erythritol + ADP + H+ in the cytosol. 4-(cytidine 5'-diphospho)-2-C-methyl-D-erythritol kinase (EC 2.7.1.148), encoded by WP_073146711.1.
- 2-phospho-4-(cytidine 5'-diphospho)-2-C-methyl-D-erythritol -> 2-C-methyl-D-erythritol 2,4-cyclodiphosphate + CMP in the cytosol. 2-C-methyl-D-erythritol 2,4-cyclodiphosphate synthase (EC 4.6.1.12), encoded by WP_073148611.1.
- 2-C-methyl-D-erythritol 2,4-cyclodiphosphate + Nicotinamide adenine dinucleotide - reduced -> 1-hydroxy-2-methyl-2-(E)-butenyl 4-diphosphate + H2O + Nicotinamide adenine dinucleotide in the cytosol. 2C-methyl-D-erythritol 2,4 cyclodiphosphate dehydratase, encoded by WP_073148667.1 or WP_073149888.1.
- H+ + 1-hydroxy-2-methyl-2-(E)-butenyl 4-diphosphate + Nicotinamide adenine dinucleotide - reduced -> Dimethylallyl diphosphate + H2O + Nicotinamide adenine dinucleotide in the cytosol. 1-hydroxy-2-methyl-2-(E)-butenyl 4-diphosphate reductase (dmpp) (EC 1.17.1.2), encoded by WP_073146263.1.
- Dimethylallyl diphosphate + Isopentenyl diphosphate -> Geranyl diphosphate + Diphosphate in the cytosol. Dimethylallyltranstransferase (EC 2.5.1.1), encoded by WP_073146359.1.
- Geranyl diphosphate + Isopentenyl diphosphate -> Farnesyl diphosphate + Diphosphate in the cytosol. Geranyltranstransferase (EC 2.5.1.10), encoded by WP_073146359.1.
- Farnesyl diphosphate + 5 Isopentenyl diphosphate -> All-trans-Octaprenyl diphosphate + 5 Diphosphate in the cytosol. Octaprenyl pyrophosphate synthase (EC 2.5.1.90), no gene assigned.
- 1,4-Dihydroxy-2-naphthoate + All-trans-Octaprenyl diphosphate -> 2-Demethylmenaquinone 8 + CO2 + H+ + Diphosphate in the cytosol. 1,4-dihydroxy-2-naphthoate octaprenyltransferase, no gene assigned.
- 2-Demethylmenaquinone 8 + S-Adenosyl-L-methionine -> S-Adenosyl-L-homocysteine + H+ + Menaquinone 8 in the cytosol. S-adenosylmethione:2-demethylmenaquinone methyltransferase, encoded by WP_073148439.1.
- Farnesyl diphosphate + 8 Isopentenyl diphosphate -> 8 Diphosphate + Undecaprenyl diphosphate in the cytosol. Undecaprenyl diphosphate synthase (EC 2.5.1, 2.5.1.31, 2.5.1.), encoded by WP_073148674.1 or WP_073152288.1.
- H+ + 1-hydroxy-2-methyl-2-(E)-butenyl 4-diphosphate + Nicotinamide adenine dinucleotide - reduced -> H2O + Isopentenyl diphosphate + Nicotinamide adenine dinucleotide in the cytosol. 1-hydroxy-2-methyl-2-(E)-butenyl 4-diphosphate reductase (ipdp) (EC 1.17.1.2), encoded by WP_073146263.1.
- 1-deoxy-D-xylulose 5-phosphate + Nicotinamide adenine dinucleotide + O-Phospho-4-hydroxy-L-threonine -> CO2 + H+ + 2 H2O + Nicotinamide adenine dinucleotide - reduced + Pyridoxine 5'-phosphate + Phosphate in the cytosol. Pyridoxine 5'-phosphate synthase, no gene assigned.
- O2 + Pyridoxine 5'-phosphate -> Hydrogen peroxide + Pyridoxal 5'-phosphate in the cytosol. Pyridoxine 5'-phosphate oxidase (EC 1.4.3.5), encoded by WP_073146805.1.
- L-Alanine + Pyridoxal 5'-phosphate -> Pyridoxamine 5'-phosphate + Pyruvate in the cytosol. Alanine transaminase, no gene assigned.
- H2O + O2 + Pyridoxamine 5'-phosphate -> Hydrogen peroxide + Ammonium + Pyridoxal 5'-phosphate in the cytosol. Pyridoxamine 5'-phosphate oxidase (EC 1.4.3.5), encoded by WP_073146805.1.
- H2O + Pyridoxine 5'-phosphate -> Phosphate + Pyridoxine in the cytosol. Pyridoxine 5-phosphate phosphatase (EC 3.1.3.74), encoded by WP_073151440.1.
- ATP + Pyridoxine -> ADP + H+ + Pyridoxine 5'-phosphate in the cytosol. Pyridoxine kinase (EC 2.7.1.35), no gene assigned.
- ATP + L-Cysteine + 1-deoxy-D-xylulose 5-phosphate + L-Tyrosine -> 4-Methyl-5-(2-phosphoethyl)-thiazole + L-Alanine + AMP + CO2 + H+ + H2O + Diphosphate + 4-Hydroxy-benzyl alcohol in the cytosol. Thiazole phosphate synthesis, encoded by WP_073147546.1 or (WP_073150238.1 and WP_073150753.1).
- 2-Methyl-4-amino-5-hydroxymethylpyrimidine diphosphate + 4-Methyl-5-(2-phosphoethyl)-thiazole + H+ -> Diphosphate + Thiamin monophosphate in the cytosol. Thiamine-phosphate diphosphorylase (EC 2.5.1.3), encoded by WP_073152656.1 or WP_084112024.1.
- ATP + Thiamin monophosphate -> ADP + Thiamine diphosphate in the cytosol. Thiamine-phosphate kinase (EC 2.7.4.16), encoded by WP_073149224.1.
- ATP + L-Glutamate + TRNA (Glu) -> AMP + L-Glutamyl-tRNA(Glu) + Diphosphate in the cytosol. Glutamyl-tRNA synthetase (EC 6.1.1.24), encoded by WP_073153537.1.
- L-Glutamyl-tRNA(Glu) + H+ + Nicotinamide adenine dinucleotide phosphate - reduced -> L-Glutamate 1-semialdehyde + Nicotinamide adenine dinucleotide phosphate + TRNA (Glu) in the cytosol. Glutamyl-tRNA reductase (EC 1.2.1.70), encoded by WP_073148129.1.
- L-Glutamate 1-semialdehyde <-> 5-Amino-4-oxopentanoate in the cytosol. Glutamate-1-semialdehyde aminotransferase (EC 5.4.3.8), encoded by WP_073148108.1 or WP_073151174.1.
- 2 5-Amino-4-oxopentanoate -> H+ + 2 H2O + Porphobilinogen in the cytosol. Porphobilinogen synthase (EC 4.2.1.24), encoded by WP_073148110.1.
- H2O + 4 Porphobilinogen -> Hydroxymethylbilane + 4 Ammonium in the cytosol. Hydroxymethylbilane synthase (EC 4.3.1.8), encoded by WP_073148116.1.
- Hydroxymethylbilane -> H2O + Uroporphyrinogen III in the cytosol. Uroporphyrinogen-III synthase (EC 4.2.1.75), encoded by WP_073148114.1.
- 2 S-Adenosyl-L-methionine + Uroporphyrinogen III -> 2 S-Adenosyl-L-homocysteine + Dihydrosirohydrochlorin + H+ in the cytosol. Uroporphyrinogen methyltransferase (EC 2.1.1.107), encoded by WP_073148114.1 or WP_073148118.1.
- Dihydrosirohydrochlorin + Nicotinamide adenine dinucleotide -> H+ + Nicotinamide adenine dinucleotide - reduced + Sirohydrochlorin in the cytosol. Sirohydrochlorin dehydrogenase (NAD) (EC 1.3.1.76), encoded by WP_073148118.1.
- Fe2+ + Sirohydrochlorin -> 3 H+ + Siroheme in the cytosol. Sirohydrochlorin ferrochelatase (EC 4.99.1.4), encoded by WP_073148118.1.
- L-Glutamate + 2-Oxo-3-hydroxy-4-phosphobutanoate <-> 2-Oxoglutarate + O-Phospho-4-hydroxy-L-threonine in the cytosol. O-Phospho-4-hydroxy-L-threonine:2-oxoglutarate aminotransferase (EC 2.6.1.52), no gene assigned.
- H2O + O-Phospho-4-hydroxy-L-threonine -> 4-Hydroxy-L-threonine + Phosphate in the cytosol. 4-Hydroxy-L-threonine synthase (EC 4.2.3.1), encoded by WP_073146783.1.
- 4-Hydroxy-L-threonine + ATP -> ADP + H+ + O-Phospho-4-hydroxy-L-threonine in the cytosol. 4-Hydroxy-L-threonine kinase (EC 2.7.1), no gene assigned.
- 5-amino-1-(5-phospho-D-ribosyl)imidazole + H2O + Nicotinamide adenine dinucleotide -> 4-Amino-2-methyl-5-phosphomethylpyrimidine + 2 Formate + 3 H+ + Nicotinamide adenine dinucleotide - reduced in the cytosol. 4-amino-2-methyl-5-phosphomethylpyrimidine synthetase, encoded by WP_073150759.1.
- 4-Amino-2-methyl-5-phosphomethylpyrimidine + ATP -> 2-Methyl-4-amino-5-hydroxymethylpyrimidine diphosphate + ADP in the cytosol. Phosphomethylpyrimidine kinase (EC 2.7.4.7), no gene assigned.
- L-Aspartate + H+ -> Beta-Alanine + CO2 in the cytosol. Aspartate 1-decarboxylase (EC 4.1.1.15), encoded by WP_073152714.1.
- Beta-Alanine + ATP + (R)-Pantoate -> AMP + H+ + (R)-Pantothenate + Diphosphate in the cytosol. Pantothenate synthase (EC 6.3.2.1), encoded by WP_073152711.1.
- ATP + (R)-Pantothenate -> D-4'-Phosphopantothenate + ADP + H+ in the cytosol. Pantothenate kinase (EC 2.7.1.33), encoded by WP_073146404.1 or WP_073148550.1.
- D-4'-Phosphopantothenate + CTP + L-Cysteine -> N-((R)-4-Phosphopantothenoyl)-L-cysteine + CMP + H+ + Diphosphate in the cytosol. Phosphopantothenate-cysteine ligase (EC 6.3.2.5), encoded by WP_073148929.1.
- N-((R)-4-Phosphopantothenoyl)-L-cysteine + H+ -> CO2 + Pantetheine 4'-phosphate in the cytosol. Phosphopantothenoylcysteine decarboxylase (EC 4.1.1.36), encoded by WP_073148929.1.
- ATP + H+ + Pantetheine 4'-phosphate -> Dephospho-CoA + Diphosphate in the cytosol. Pantetheine-phosphate adenylyltransferase (EC 2.7.7.3), encoded by WP_073148959.1 or WP_084111935.1.
- ATP + Dephospho-CoA -> ADP + Coenzyme A + H+ in the cytosol. Dephospho-CoA kinase (EC 2.7.1.24), encoded by WP_073147926.1.
- L-Aspartate + Fumarate -> H+ + Iminoaspartate + Succinate in the cytosol. L-aspartate oxidase (EC 1.5.99), no gene assigned.
- Dihydroxyacetone phosphate + Iminoaspartate -> 2 H2O + Phosphate + Quinolinate in the cytosol. Quinolinate synthase (EC 2.5.1.72), encoded by WP_073152169.1.
- 2 H+ + 5-Phospho-alpha-D-ribose 1-diphosphate + Quinolinate -> CO2 + Nicotinate D-ribonucleotide + Diphosphate in the cytosol. Nicotinate-nucleotide diphosphorylase (carboxylating) (EC 2.4.2.19), encoded by WP_073152148.1.
- Dethiobiotin + 2 Sulfur <-> Biotin + Hydrogen sulfide in the cytosol. Biotin synthase (EC 2.8.1.6), encoded by WP_073146887.1.
- S-Adenosyl-L-methionine + Dethiobiotin + Sulfur -> Biotin + 5'-Deoxyadenosine + H+ + L-Methionine in the cytosol. Biotin synthase (EC 2.8.1.6), encoded by WP_073147471.1.
- 5'-Deoxyadenosine + H2O -> 5'-deoxyribose + Adenine in the cytosol. 5'-deoxyadenosine nuclosidase, no gene assigned.
- GTP + H2O -> Cyclic pyranopterin monophosphate + Diphosphate in the cytosol. Cyclic pyranopterin monophosphate synthase (EC 4.1.99.18), no gene assigned.
- Cyclic pyranopterin monophosphate + Cu2+ + 2 MoaD Protein with thiocarboxylate -> 5 H+ + 2 MoaD Protein with carboxylate + Molybdopterin in the cytosol. Molybdopterin synthase, encoded by WP_073146866.1 and WP_073146868.1.
- ATP + H+ + MoaD Protein with carboxylate -> MoaD Protein with bound AMP + Diphosphate in the cytosol. Molybdopterin synthase sulfurylase, encoded by WP_073146869.1.
- IscS with bound sulfur + MoaD Protein with bound AMP + Nicotinamide adenine dinucleotide - reduced -> AMP + IscS sulfur acceptor protein + MoaD Protein with thiocarboxylate + Nicotinamide adenine dinucleotide in the cytosol. MoaD sulfuration (nadh, assumed), encoded by WP_073146435.1 and WP_073146868.1.
- L-Cysteine + IscS sulfur acceptor protein -> L-Alanine + IscS with bound sulfur in the cytosol. ISC Cysteine desulfuration, encoded by WP_073146435.1.
- [2Fe-1S] desulfurated iron-sulfur cluster + IscS with bound sulfur + IscU scaffold protein -> 4 H+ + IscS sulfur acceptor protein + IscU with bound [2Fe-2S] cluster in the cytosol. ISC [2Fe-2S] regeneration, encoded by WP_073146434.1 and WP_073146435.1.
- 4 H+ + IscU with bound [2Fe-2S] cluster -> [2Fe-2S] iron-sulfur cluster + IscU scaffold protein in the cytosol. ISC [2Fe-2S] Transfer, encoded by WP_073146434.1 and WP_073146435.1.
- [2Fe-2S] iron-sulfur cluster + S-Adenosyl-L-methionine + Dethiobiotin -> [2Fe-1S] desulfurated iron-sulfur cluster + Biotin + 5'-Deoxyadenosine + H+ + L-Methionine in the cytosol. Biotin synthase, encoded by WP_073147471.1.
- ATP + H+ + Molybdopterin -> Adenylated molybdopterin + Diphosphate in the cytosol. Molybdopterin adenylyltransferase (EC 2.7.7.75), encoded by WP_073146859.1.
- Molybdenum cofactor + Adenylated molybdopterin -> AMP + Bis-molybdenum cofactor + Cu2+ in the cytosol. Bis-molybdenum cofactor synthase, encoded by WP_073146862.1 or WP_073146863.1.
- Bis-molybdenum cofactor + GTP + H+ -> Bis-molybdopterin mono-guanine dinucleotide + Diphosphate in the cytosol. Bis-molybdopterin guanine dinucleotide synthase (single GDP), encoded by WP_073146851.1 or WP_073151073.1.
- Bis-molybdopterin mono-guanine dinucleotide + GTP + H+ -> Bis-molybdopterin guanine dinucleotide + Diphosphate in the cytosol. Bis-molybdopterin guanine dinucleotide synthase, encoded by WP_073146851.1 or WP_073151073.1.
- 2 H+ + Molybdate + Adenylated molybdopterin -> AMP + Cu2+ + H2O + Molybdenum cofactor in the cytosol. Molybdenum cofactor synthase, encoded by WP_073146862.1 or WP_073146863.1.
- D-Ribulose 5-phosphate -> 3,4-dihydroxy-2-butanone 4-phosphate + Formate + H+ in the cytosol. 3,4-Dihydroxy-2-butanone-4-phosphate synthase (EC 4.1.99.12), encoded by WP_073153042.1.
- 4-(1-D-Ribitylamino)-5-aminouracil + 3,4-dihydroxy-2-butanone 4-phosphate -> 6,7-Dimethyl-8-(1-D-ribityl)lumazine + 2 H2O + Phosphate in the cytosol. Riboflavin synthase (EC 2.5.1.78), encoded by WP_073153040.1.
- 2 6,7-Dimethyl-8-(1-D-ribityl)lumazine -> 4-(1-D-Ribitylamino)-5-aminouracil + Riboflavin in the cytosol. Riboflavin synthase (EC 2.5.1.9), no gene assigned.
- ATP + Riboflavin -> ADP + FMN + H+ in the cytosol. Riboflavin kinase (EC 2.7.1.26), encoded by WP_073148647.1.
- ATP + FMN + H+ -> Flavin adenine dinucleotide oxidized + Diphosphate in the cytosol. FMN adenylyltransferase (EC 2.7.7.2), encoded by WP_073148647.1.
- FMN + H+ + Nicotinamide adenine dinucleotide - reduced -> Reduced FMN + Nicotinamide adenine dinucleotide in the cytosol. FMN reductase (EC 1.5.1.42), encoded by WP_073151160.1.
- 2,3-dihydroxybenzoylserine + H2O -> 2,3-Dihydroxybenzoate + L-Serine in the cytosol. 2,3-dihydroxybenzoylserine hydrolase, no gene assigned.
- 2,3-Dihydroxybenzoate + ATP + H+ -> (2,3-Dihydroxybenzoyl)adenylate + Diphosphate in the cytosol. 2,3-dihydroxybenzoate adenylate synthase (EC 2.7.7.58), no gene assigned.
- 3 (2,3-Dihydroxybenzoyl)adenylate + 3 L-seryl-AMP -> 6 AMP + Enterochelin + 6 H+ in the cytosol. Enterochelin synthase, no gene assigned.
- ATP + H+ + L-Serine <-> Diphosphate + L-seryl-AMP in the cytosol. (L-seryl)adenylate synthase, encoded by WP_073150674.1.
- H+ + O-Succinylbenzoyl-CoA -> 1,4-dihydroxy-2-napthoyl-CoA + H2O in the cytosol. 1,4-dihydroxy-2-napthoyl-CoA synthase, no gene assigned.
- 1,4-dihydroxy-2-napthoyl-CoA + H2O -> Coenzyme A + 1,4-Dihydroxy-2-naphthoate + H+ in the cytosol. 1,4-dihydroxy-2-napthoyl-CoA thioesterase, encoded by WP_073153650.1.
- D-Erythrose 4-phosphate + H2O + Nicotinamide adenine dinucleotide <-> 4-Phospho-D-erythronate + 2 H+ + Nicotinamide adenine dinucleotide - reduced in the cytosol. Erythrose 4-phosphate dehydrogenase (EC 1.2.1.72), encoded by WP_073147602.1.
- 4-Phospho-D-erythronate + Nicotinamide adenine dinucleotide <-> H+ + Nicotinamide adenine dinucleotide - reduced + 2-Oxo-3-hydroxy-4-phosphobutanoate in the cytosol. Erythronate 4-phosphate (4per) dehydrogenase (EC 1.1.1.290), no gene assigned.
- ATP + GDP -> AMP + H+ + Guanosine 3',5'-bis(diphosphate) in the cytosol. GDP diphosphokinase (EC 2.7.6.5), encoded by WP_084111975.1.
- H2O + Guanosine 3',5'-bis(diphosphate) -> GDP + Diphosphate in the cytosol. Guanosine-3',5'-bis(diphosphate) 3'-diphosphatase (EC 3.1.7.2), encoded by WP_084111975.1.
- Oxidized glutathione + H+ + Nicotinamide adenine dinucleotide phosphate - reduced <-> 2 Reduced glutathione + Nicotinamide adenine dinucleotide phosphate in the cytosol. Glutathione oxidoreductase (EC 1.8.1.7), no gene assigned.
- GTP + H2O -> 2-Amino-4-hydroxy-6-(erythro-1,2,3-trihydroxypropyl)dihydropteridine triphosphate + Formate + H+ in the cytosol. GTP cyclohydrolase I (EC 3.5.4.16), encoded by WP_073149107.1 or WP_073151307.1.
- 2-Amino-4-hydroxy-6-(erythro-1,2,3-trihydroxypropyl)dihydropteridine triphosphate + H2O -> Dihydroneopterin monophosphate + H+ + Diphosphate in the cytosol. Dihydroneopterin triphosphate pyrophosphatase (EC 3.6.1.67), encoded by WP_073148246.1 or WP_073151326.1.
- Dihydroneopterin monophosphate + H2O -> Dihydroneopterin + Phosphate in the cytosol. Dihydroneopterin monophosphate dephosphorylase (EC 3.6.1.-), encoded by WP_073147532.1 or WP_073148246.1 or WP_073151326.1.
- Dihydroneopterin <-> 6-hydroxymethyl dihydropterin + Glycolaldehyde in the cytosol. Dihydroneopterin aldolase reversible (EC 4.1.2.25), encoded by WP_073146900.1 or WP_073149105.1.
- 6-hydroxymethyl dihydropterin + ATP -> 6-hydroxymethyl-dihydropterin pyrophosphate + AMP + H+ in the cytosol. 6-hydroxymethyl-dihydropterin pyrophosphokinase (EC 2.7.6.3), encoded by WP_073149103.1.
- GTP + 3 H2O -> 2,5-Diamino-6-(ribosylamino)-4-(3H)-pyrimidinone 5'-phosphate + Formate + 2 H+ + Diphosphate in the cytosol. GTP cyclohydrolase II (25drapp) (EC 3.5.4.25), encoded by WP_073153042.1.
- 2,5-Diamino-6-(ribosylamino)-4-(3H)-pyrimidinone 5'-phosphate + H+ + H2O -> 5-Amino-6-(5'-phosphoribosylamino)uracil + Ammonium in the cytosol. Diaminohydroxyphosphoribosylaminopryrimidine deaminase (25drapp) (EC 3.5.4.26), no gene assigned.
- 5-Amino-6-(5'-phosphoribosylamino)uracil + H+ + Nicotinamide adenine dinucleotide phosphate - reduced -> 5-Amino-6-(5'-phosphoribitylamino)uracil + Nicotinamide adenine dinucleotide phosphate in the cytosol. 5-amino-6-(5-phosphoribosylamino)uracil reductase (EC 1.1.1.193), encoded by WP_073153048.1.
- 5-Amino-6-(5'-phosphoribitylamino)uracil + H2O -> 4-(1-D-Ribitylamino)-5-aminouracil + Phosphate in the cytosol. Pyrimidine phosphatase (EC 3.1.3.-), no gene assigned.
- ATP + GTP -> AMP + Guanosine 3'-diphosphate 5'-triphosphate + H+ in the cytosol. GTP diphosphokinase (EC 2.7.6.5), encoded by WP_073146526.1 or WP_073147604.1.
- Guanosine 3'-diphosphate 5'-triphosphate + H2O -> GTP + Diphosphate in the cytosol. Guanosine 3'-diphosphate 5'-triphosphate 3'-diphosphatase (EC 3.1.7.2), encoded by WP_084111975.1.
- 4-Amino-5-hydroxymethyl-2-methylpyrimidine + ATP -> 4-Amino-2-methyl-5-phosphomethylpyrimidine + ADP + H+ in the cytosol. Hydroxymethylpyrimidine kinase (ATP) (EC 2.7.1.49), no gene assigned.
- 3-Methyl-2-oxobutanoate + H2O + 5,10-Methylenetetrahydrofolate -> 2-Dehydropantoate + 5,6,7,8-Tetrahydrofolate in the cytosol. 3-methyl-2-oxobutanoate hydroxymethyltransferase (EC 2.1.2.11), encoded by WP_073152709.1.
- 2-Dehydropantoate + H+ + Nicotinamide adenine dinucleotide phosphate - reduced -> Nicotinamide adenine dinucleotide phosphate + (R)-Pantoate in the cytosol. 2-dehydropantoate 2-reductase (EC 1.1.1.169), encoded by WP_073146823.1 or WP_073149096.1.
- H2O + Nicotinamide adenine dinucleotide -> AMP + 2 H+ + NMN in the cytosol. NAD diphosphatase (EC 3.6.1.9), encoded by WP_073149198.1.
- ATP + H+ + NMN -> Nicotinamide adenine dinucleotide + Diphosphate in the cytosol. Nicotinamide-nucleotide adenylyltransferase (EC 2.7.7.18), encoded by WP_073147995.1.
- ATP + Nicotinamide adenine dinucleotide -> ADP + H+ + Nicotinamide adenine dinucleotide phosphate in the cytosol. NAD kinase (EC 2.7.1.23), encoded by WP_084111999.1.
- ATP + Deamino-NAD+ + Ammonium -> AMP + H+ + Nicotinamide adenine dinucleotide + Diphosphate in the cytosol. NAD synthase (nh3) (EC 6.3.1.5), encoded by WP_073147504.1 or WP_073149688.1.
- ATP + N Ribosylnicotinamide C11H15N2O5 -> ADP + H+ + NMN in the cytosol. Ribosylnicotinamide kinase (EC 2.7.1.22), no gene assigned.